Pathway: Methane metabolism - Chryseobacterium gallinarum
KEGG pathway cgn00680
Organism: Chryseobacterium gallinarum (Prokaryotes > Bacteria > Bacteroidota > Chryseobacterium)
Genes are placed on KEGG's reference pathway by orthology. The organism may not use every step.
Class: Metabolism > Energy metabolism

[Serine biosynthesis, glycerate-3P => serine (module M00020, partly present)]
Step 1: 3-Phospho-D-glycerate => 3-Phosphonooxypyruvate. 3-Phospho-D-glycerate + NAD+ <=> 3-Phosphonooxypyruvate + NADH + H+ (R01513, EC 1.1.1.95). Catalysed by D-3-phosphoglycerate dehydrogenase / 2-oxoglutarate reductase: OK18_06420, OK18_15000, OK18_16620.
Step 2: 3-Phosphonooxypyruvate => O-Phospho-L-serine. O-Phospho-L-serine + 2-Oxoglutarate <=> 3-Phosphonooxypyruvate + L-Glutamate (R04173, EC 2.6.1.52). Catalysed by phosphoserine aminotransferase: OK18_16625.
Step 3: O-Phospho-L-serine => L-Serine. Reaction R00582. No gene is listed for this step.

[Formaldehyde assimilation, xylulose monophosphate pathway (module M00344, partly present)]
Step 1: Formaldehyde => Glycerone. Reaction R01440. No gene is listed for this step.
Step 2: Glycerone => Glycerone phosphate. Reaction R01011. No gene is listed for this step.
Step 3: Glycerone phosphate <=> D-Fructose 1,6-bisphosphate. D-Fructose 1,6-bisphosphate <=> Glycerone phosphate + D-Glyceraldehyde 3-phosphate (R01068, EC 4.1.2.13). Catalysed by fructose-bisphosphate aldolase, class II: OK18_08015.
Step 4: D-Fructose 1,6-bisphosphate => D-Fructose 6-phosphate. D-Fructose 1,6-bisphosphate + H2O <=> D-Fructose 6-phosphate + Orthophosphate (R00762, EC 3.1.3.11). Catalysed by fructose-1,6-bisphosphatase I: OK18_01565.

[Further reactions]
  Glycine => L-Serine. 5,10-Methylenetetrahydrofolate + Glycine + H2O <=> Tetrahydrofolate + L-Serine (R00945, EC 2.1.2.1). Catalysed by glycine hydroxymethyltransferase: glyA (OK18_02695).
  2-Phospho-D-glycerate <=> Phosphoenolpyruvate. 2-Phospho-D-glycerate <=> Phosphoenolpyruvate + H2O (R00658, EC 4.2.1.11). Catalysed by enolase 1/2/3: eno (OK18_10250).
  Phosphoenolpyruvate => Oxaloacetate. Orthophosphate + Oxaloacetate <=> H2O + Phosphoenolpyruvate + CO2 (R00345, EC 4.1.1.31). Catalysed by phosphoenolpyruvate carboxylase: OK18_15490.
  Oxaloacetate => (S)-Malate. (S)-Malate + NAD+ <=> Oxaloacetate + NADH + H+ (R00342, EC 1.1.1.37). Catalysed by malate dehydrogenase: OK18_02195.
  Acetate <=> Acetyl-CoA. ATP + Acetate + CoA <=> AMP + Diphosphate + Acetyl-CoA (R00235, EC 6.2.1.1). Catalysed by acetyl-CoA synthetase: OK18_15645.
  (2R)-3-Sulfolactate => 3-Sulfopyruvate. (2R)-3-Sulfolactate + NAD+ <=> 3-Sulfopyruvate + NADH + H+ (R07136, EC 1.1.1.37). Catalysed by malate dehydrogenase: OK18_02195.
  D-Fructose 6-phosphate => D-Fructose 1,6-bisphosphate. ATP + D-Fructose 6-phosphate <=> ADP + D-Fructose 1,6-bisphosphate (R00756, EC 2.7.1.11). Catalysed by 6-phosphofructokinase 1: OK18_03830.
  L-Serine => 5,10-Methylenetetrahydromethanopterin. L-Serine + 5,6,7,8-Tetrahydromethanopterin <=> 5,10-Methylenetetrahydromethanopterin + Glycine + H2O (R09099, EC 2.1.2.1). Catalysed by glycine hydroxymethyltransferase: glyA.
  2-Phospho-D-glycerate <=> 3-Phospho-D-glycerate (R01518, EC 5.4.2.11, 5.4.2.12). Catalysed by 2,3-bisphosphoglycerate-dependent phosphoglycerate mutase: OK18_17200; 2,3-bisphosphoglycerate-independent phosphoglycerate mutase: OK18_16790.
